LPS core biosynthesis in Vibrio casei

Class: Bacterial outer membrane biogenesis. Proteins placed by automatic annotation (unreviewed entries).

Member: D-glycero-beta-D-manno-heptose 1-phosphate adenylyltransferase (EC 2.7.7.70); D-glycero-beta-D-manno-heptose-7-phosphate kinase (EC 2.7.1.167). Genes: hldE (CIK83_10165, A0A368LPW5)
  D-glycero-beta-D-manno-heptose 1-phosphate + ATP + H(+) = ADP-D-glycero-beta-D-manno-heptose + diphosphate [RHEA:27465]
  D-glycero-beta-D-manno-heptose 7-phosphate + ATP = D-glycero-beta-D-manno-heptose 1,7-bisphosphate + ADP + H(+) [RHEA:27473]
Member: lipid IVA 3-deoxy-D-manno-octulosonic acid transferase (EC 2.4.99.12). Genes: CIK83_16205 (A0A368LGE0)
  lipid IVA (E. coli) + CMP-3-deoxy-beta-D-manno-octulosonate = alpha-Kdo-(2->6)-lipid IVA (E. coli) + CMP + H(+) [RHEA:28066]
Member: 3-deoxy-D-manno-octulosonic acid kinase (EC 2.7.1.166). Genes: kdkA (CIK83_16215, A0A368LGW9)
  an alpha-Kdo-(2->6)-lipid IVA + ATP = a 4-O-phospho-alpha-Kdo-(2->6)-lipid IVA + ADP + H(+) [RHEA:74271]
